L-cysteine degradation IV

Organism: Calotropis gigantea
Source: CgiganteaCyc enzyme list, placed on PMN pathways by enzyme name (computationally predicted pathway/genome database)

Identifier: PWY-8452
Pathway class: L-cysteine Degradation
Evidence in the reference record: experimental

Reactions in order:
1. L-cysteine + an unsulfurated [sulfur carrier] => L-alanine + a sulfurated [sulfur carrier] (EC 2.8.1.7; RXN-12588)
   enzyme: cysteine desulfurase, encoded by CAL_G018791, CAL_G017031, CAL_G006003, CAL_G018515, CAL_G009772, CAL_G008933, CAL_G014897

Genes (7): CAL_G018791, CAL_G017031, CAL_G006003, CAL_G018515, CAL_G009772, CAL_G008933, CAL_G014897
